Pathway: Integrin signaling - Bos taurus (cow)
KEGG pathway bta04518
Organism: Bos taurus (cow) (Eukaryotes > Animals > Mammals > Artiodactyla)
Projected from a reference pathway through KEGG orthologs, so not all of it need apply to this organism.

Interactions and regulation (reference wiring, genes placed by orthology)
- LAMC3 group (LAMC3, LAMA2, LAMA1, LAMA3, LAMA5, LAMA4, LAMB1, LAMB2, LAMB3, LAMC1, LAMC2, 530599 [LAMB2]) activates the complex of ITGB1 + ITGA3.
- VCAM1/534578 [VCAM1] activates the complex of ITGA9 + ITGB1.
- FN1 activates the complex of ITGB1 + ITGA5.
- FN1 activates the complex of ITGAV + ITGB1.
- COL1A1 group (COL1A1, COL1A2, COL2A1, COL4A1, COL4A3, COL4A4, COL4A2, COL4A5, COL4A6, COL6A2, COL6A1, COL6A6, COL6A3, COL6A5, COL9A1, COL9A2, COL9A3) activates the complex of ITGB1 + ITGA1.
- LAMC3 group activates the complex of ITGB1 + ITGA1.
- COL1A1 group activates the complex of ITGA2 + ITGB1.
- LAMC3 group activates the complex of ITGA2 + ITGB1.
- CHAD activates the complex of ITGA2 + ITGB1.
- RELN activates the complex of ITGB1 + ITGA3.
- COMP group (COMP, THBS2, THBS3, THBS4, THBS1) activates the complex of ITGB1 + ITGA3.
- LAMC3 group activates the complex of ITGB1 + ITGA6.
- SPP1 activates the complex of ITGA9 + ITGB1.
- TNXB group (TNXB, TNN, TNR, TNC) activates the complex of ITGA9 + ITGB1.
- VCAM1/534578 [VCAM1] activates the complex of ITGB1 + ITGA4.
- ICAM4 activates the complex of ITGB1 + ITGA4.
- MADCAM1 activates the complex of ITGB1 + ITGA4.
- CDH1 activates the complex of ITGAE + ITGB7.
- ICAM1 group (ICAM1, intercellular adhesion molecule 2-like, ICAM3, ICAM4, 100140873 [ICAM2], 132342108 [ICAM2], 132342121 [ICAM2], 616254 [ICAM2]) activates the complex of ITGAL + ITGB2.
- C3 activates the complex of ITGAM + ITGB2.
- ICAM1/ICAM4 activates the complex of ITGAM + ITGB2.
- FGA/FGB/FGG activates the complex of ITGAM + ITGB2.
- FN1 activates the complex of ITGA8 + ITGB1.
- VTN activates the complex of ITGA8 + ITGB1.
- TNXB group activates the complex of ITGA8 + ITGB1.
- FBN1 activates the complex of ITGB1 + ITGA5.
- DSPP activates the complex of ITGB1 + ITGA5.
- SPP1 activates the complex of ITGB1 + ITGA5.
- COMP group activates the complex of ITGB1 + ITGA5.
- SPP1 activates the complex of ITGAV + ITGB1.
- VTN activates the complex of ITGAV + ITGB1.
- VTN activates the complex of ITGAV + ITGB3.
- FN1 activates the complex of ITGAV + ITGB3.
- VWF activates the complex of ITGAV + ITGB3.
- SPP1 activates the complex of ITGAV + ITGB3.
- COL1A1 group activates the complex of ITGA10 + ITGB1.
- COL1A1 group activates the complex of ITGA11 + ITGB1.
- LAMC3 group activates the complex of ITGB1 + ITGA7.
- LAMC3 group activates the complex of ITGA6 + ITGB4.
- FN1 activates the complex of ITGA4 + ITGB7.
- FN1 activates the complex of ITGB1 + ITGA4.
- SPP1 activates the complex of ITGB1 + ITGA4.
- COMP group activates the complex of ITGB1 + ITGA4.
- MADCAM1 activates the complex of ITGA4 + ITGB7.
- VCAM1/534578 [VCAM1] activates the complex of ITGA4 + ITGB7.
- C3 activates the complex of 101904063 [ITGAX] + ITGB2.
- ICAM1/ICAM4 activates the complex of 101904063 [ITGAX] + ITGB2.
- FGA/FGB/FGG activates the complex of 101904063 [ITGAX] + ITGB2.
- ICAM3 activates the complex of ITGAD + ITGB2.
- VCAM1/534578 [VCAM1] activates the complex of ITGAD + ITGB2.
- FGA/FGB/FGG activates the complex of ITGAD + ITGB2.
- The complex of NPNT + FREM1/FREM2 + FRAS1 activates the complex of ITGA8 + ITGB1.
- FN1 activates the complex of ITGA2B + ITGB3.
- VWF activates the complex of ITGA2B + ITGB3.
- COMP group activates the complex of ITGA2B + ITGB3.
- FGA/FGB/FGG activates the complex of ITGA2B + ITGB3.
- COMP group activates the complex of ITGAV + ITGB3.
- VTN activates the complex of ITGAV + ITGB5.
- IBSP activates the complex of ITGAV + ITGB5.
- SPP1 activates the complex of ITGAV + ITGB5.
- DMP1 activates the complex of ITGAV + ITGB3.
- FGA/FGB/FGG activates the complex of ITGAV + ITGB3.
- TGFB1 activates the complex of ITGAV + ITGB5.
- SPP1 activates the complex of ITGA4 + ITGB7.
- FN1 activates the complex of ITGAD + ITGB2.
- VTN activates the complex of ITGA2B + ITGB3.
- FN1 activates the complex of ITGB6 + ITGAV.
- TNXB group activates the complex of ITGB6 + ITGAV.
- FN1 activates the complex of ITGB8 + ITGAV.
- DSPP activates the complex of ITGB6 + ITGAV.
- TGFB1 activates the complex of ITGB6 + ITGAV.
- TGFB1 activates the complex of ITGB8 + ITGAV.
- CHAD group (LAMC3, CHAD, COL1A1, COL1A2, COL2A1, COL4A1, COL4A3, COL4A4, COL4A2, COL4A5, COL4A6, COL6A2, COL6A1, COL6A6, COL6A3, COL6A5, COL9A1, COL9A2, COL9A3, COMP, THBS2, THBS3, THBS4, FREM1, FREM2, DMP1, DSPP, FBN1, FGA, FGB, FGG, FN1, NPNT, LAMA2, LAMA1, TNXB, TNN, TNR, TNC, IBSP, ICAM1, intercellular adhesion molecule 2-like, ICAM3, ICAM4, LAMA3, LAMA5, LAMA4, LAMB1, LAMB2, LAMB3, LAMC1, LAMC2, RELN, SPP1, TGFB1, THBS1, C3, VCAM1, VTN, VWF, FRAS1, MADCAM1, CDH1, 100140873 [ICAM2], 132342108 [ICAM2], 132342121 [ICAM2], 616254 [ICAM2], 530599 [LAMB2], 534578 [VCAM1]) activates the complex of ITGB1 group (ITGB1, ITGB2, ITGB3, ITGB4, ITGB5, ITGB6, ITGB7, ITGB8) + ITGA11 group (ITGA11, ITGA6, ITGA1, ITGA2, ITGA2B, ITGA3, ITGA4, ITGA5, ITGA7, ITGA9, ITGAD, ITGAE, ITGAL, ITGAM, ITGAV, ITGA10, ITGA8, 101904063 [ITGAX]).
- The complex of ITGB1 group + ITGA11 group activates FLNA/FLNB, TLN2/TLN1, VCL, PXN, ACTN4/ACTN1, FERMT2/FERMT1/FERMT3, the complex of PARVA/PARVB/PARVG + LIMS2/LIMS1 + ILK, PTK2 and SRC.
- PXN activates ACTB/ACTG1.
- VCL activates ACTB/ACTG1.
- TLN2/TLN1 activates ACTB/ACTG1.
- FLNA/FLNB activates ACTB/ACTG1.
- The complex of PARVA/PARVB/PARVG + LIMS2/LIMS1 + ILK activates ACTB/ACTG1 and ARHGEF6.
- ARHGEF6 activates RAC1/RAC2/RAC3 and CDC42.
- CDC42 indirectly activates ACTB/ACTG1.
- RAC1/RAC2/RAC3 indirectly activates ACTB/ACTG1.
- ACTN4/ACTN1 activates ACTB/ACTG1.
- SRC activates PIK3R1 group (PIK3R1, PIK3R2, PIK3R3, PIK3R5, PIK3CA, PIK3CD, PIK3CB, PIK3CG).
- PIK3R1 group indirectly activates AKT3/AKT1/AKT2.
- AKT3/AKT1/AKT2 activates MTOR by phosphorylation.
- PTK2 activates PIK3R1 group.
- ILK inhibits GSK3B by phosphorylation.
- ILK activates AKT3/AKT1/AKT2 by phosphorylation.
- GSK3B inhibits CTNNB1 by phosphorylation.
- CTNNB1 indirectly activates CCND1/CCND2/CCND3.
- EGF group (EGF, VEGFC, VEGFD, HGF, IGF1, PDGFA, PDGFB, PGF, PDGFD, PDGFC, VEGFA, VEGFB) activates EGFR group (EGFR, ERBB2, FLT1, FLT4, IGF1R, KDR, MET, PDGFRA, PDGFRB).
- EGFR group binds NCK2.
- NCK2 binds LIMS2/LIMS1.

Genes
- PIK3CA (282306): phosphatidylinositol 4,5-bisphosphate 3-kinase catalytic subunit alpha isoform [K00922; EC 2.7.1.153]
- PIK3CD (504531): phosphatidylinositol 4,5-bisphosphate 3-kinase catalytic subunit delta isoform [K00922; EC 2.7.1.153]
- PIK3CB (517948): phosphatidylinositol 4,5-bisphosphate 3-kinase catalytic subunit beta isoform [K00922; EC 2.7.1.153]
- PIK3CG (530001): phosphatidylinositol 4,5-bisphosphate 3-kinase catalytic subunit gamma isoform [K00922; EC 2.7.1.153]
- CTNNB1 (539003): catenin beta-1 [K02105]
- PIK3R1 (282307): phosphatidylinositol 3-kinase regulatory subunit alpha [K02649]
- PIK3R2 (282308): phosphatidylinositol 3-kinase regulatory subunit beta [K02649]
- PIK3R3 (286865): phosphatidylinositol 3-kinase regulatory subunit gamma [K02649]
- PIK3R5 (614838): phosphoinositide 3-kinase regulatory subunit 5 isoform X3 [K02649]
- GSK3B (790875): glycogen synthase kinase-3 beta [K03083; EC 2.7.11.26]
- VWF (280958): von Willebrand factor precursor [K03900]
- FGA (522039): fibrinogen alpha chain precursor [K03903]
- FGB (510522): fibrinogen beta chain precursor [K03904]
- FGG (280792): fibrinogen gamma-B chain precursor [K03905]
- C3 (280677): complement C3 preproprotein [K03990]
- EGF (530315): LOW QUALITY PROTEIN: pro-epidermal growth factor [K04357]
- PDGFA (505908): platelet-derived growth factor subunit A precursor [K04359]
- EGFR (407217): epidermal growth factor receptor [K04361; EC 2.7.10.1]
- PDGFRA (282301): platelet-derived growth factor receptor alpha precursor [K04363; EC 2.7.10.1]
- RAC1 (281440): ras-related C3 botulinum toxin substrate 1 [K04392]
- CDC42 (532712): cell division control protein 42 homolog [K04393]
- FLNA (281165): filamin-A [K04437]
- AKT3 (100137872): RAC-gamma serine/threonine-protein kinase [K04456; EC 2.7.11.1]
- AKT1 (280991): RAC-alpha serine/threonine-protein kinase [K04456; EC 2.7.11.1]
- AKT2 (534923): RAC-beta serine/threonine-protein kinase [K04456; EC 2.7.11.1]
- CCND1 (524530): G1/S-specific cyclin-D1 [K04503]
- COMP (281088): cartilage oligomeric matrix protein precursor [K04659]
- THBS2 (338092): thrombospondin-2 precursor [K04659]
- THBS3 (504323): thrombospondin-3 precursor [K04659]
- THBS4 (541281): thrombospondin-4 precursor [K04659]
- ERBB2 (505709): receptor tyrosine-protein kinase erbB-2 precursor [K05083; EC 2.7.10.1]
- IGF1R (281848): insulin-like growth factor 1 receptor precursor [K05087; EC 2.7.10.1]
- PDGFRB (527165): platelet-derived growth factor receptor beta precursor [K05089; EC 2.7.10.1]
- FLT1 (503620): vascular endothelial growth factor receptor 1 precursor [K05096; EC 2.7.10.1]
- FLT4 (338031): vascular endothelial growth factor receptor 3 isoform X1 [K05097; EC 2.7.10.1]
- KDR (407170): vascular endothelial growth factor receptor 2 precursor [K05098; EC 2.7.10.1]
- MET (280855): hepatocyte growth factor receptor precursor [K05099; EC 2.7.10.1]
- VEGFA (281572): vascular endothelial growth factor A isoform 3 precursor [K05448]
- VEGFC (282122): vascular endothelial growth factor C precursor [K05449]
- VEGFD (286799): vascular endothelial growth factor D precursor [K05449]
- PDGFD (525931): platelet-derived growth factor D [K05450]
- PDGFC (613787): platelet-derived growth factor C isoform X1 [K05450]
- IGF1 (281239): insulin-like growth factor I preproprotein [K05459]
- HGF (282879): hepatocyte growth factor precursor [K05460]
- LAMC1 (532572): laminin subunit gamma-1 precursor [K05635]
- LAMB1 (520030): laminin subunit beta-1 precursor [K05636]
- LAMA2 (100138434): laminin subunit alpha-2 [K05637]
- LAMA1 (506387): laminin subunit alpha-1 isoform X1 [K05637]
- CDH1 (282637): cadherin-1 precursor [K05689]
- ACTB (280979): actin, cytoplasmic 1 [K05692]
- ACTG1 (404122): actin, cytoplasmic 2 [K05692]
- ACTN4 (522269): alpha-actinin-4 [K05699]
- ACTN1 (524770): alpha-actinin-1 [K05699]
- VCL (783645): vinculin [K05700]
- SRC (535742): proto-oncogene tyrosine-protein kinase Src [K05704; EC 2.7.10.2]
- FN1 (280794): fibronectin precursor [K05717]
- ITGAL (281874): integrin alpha-L precursor [K05718]
- ITGB1 (281876): integrin beta-1 precursor [K05719]
- PTK2 (506270): PTK2 protein tyrosine kinase 2 [K05725; EC 2.7.10.2]
- ARHGEF6 (533823): rho guanine nucleotide exchange factor 6 [K05729]
- PXN (517456): paxillin isoform X3 [K05760]
- COL1A1 (282187): collagen alpha-1(I) chain precursor [K06236]
- COL1A2 (282188): collagen alpha-2(I) chain precursor [K06236]
- COL4A1 (282191): collagen alpha-1(IV) chain precursor [K06237]
- COL4A3 (317711): collagen alpha-3(IV) chain precursor [K06237]
- COL4A4 (407107): collagen alpha-4(IV) chain isoform X1 [K06237]
- COL4A2 (508632): collagen alpha-2(IV) chain isoform X1 [K06237]
- COL4A5 (511602): collagen alpha-5(IV) chain [K06237]
- COL4A6 (523526): collagen alpha-6(IV) chain isoform X3 [K06237]
- COL6A2 (282194): collagen alpha-2(VI) chain precursor [K06238]
- COL6A1 (511422): collagen alpha-1(VI) chain precursor [K06238]
- COL6A6 (530102): collagen alpha-6(VI) chain [K06238]
- COL6A3 (530657): collagen alpha-3(VI) chain [K06238]
- COL6A5 (785805): collagen alpha-5(VI) chain [K06238]
- LAMA3 (100336873): laminin subunit alpha-3 isoform X4 [K06240]
- LAMA5 (506751): laminin subunit alpha-5 [K06240]
- LAMA4 (529670): laminin subunit alpha-4 precursor [K06241]
- LAMB2 (520167): laminin subunit beta-2 precursor [K06243]
- 530599: laminin, beta 2 [K06243]
- LAMB3 (529939): laminin subunit beta-3 precursor [K06244]
- LAMC2 (511043): laminin subunit gamma-2 isoform X1 [K06246]
- LAMC3 (518914): laminin subunit gamma-3 [K06247]
- CHAD (281069): chondroadherin precursor [K06248]
- RELN (281450): reelin precursor [K06249; EC 3.4.21.-]
- SPP1 (281499): osteopontin precursor [K06250]
- VTN (507525): vitronectin precursor [K06251]
- TNXB (282654): tenascin-X precursor [K06252]
- TNN (517433): tenascin-N precursor [K06252]
- TNR (526409): tenascin-R precursor [K06252]
- TNC (540664): tenascin precursor [K06252]
- IBSP (281233): bone sialoprotein 2 precursor [K06253]
- TLN2 (528252): talin-2 isoform X1 [K06271]
- TLN1 (783470): talin-1 [K06271]
- ILK (540207): integrin-linked kinase [K06272; EC 2.7.11.1]
- PARVA (615430): alpha-parvin [K06275]
- PARVB (616294): beta-parvin [K06275]
- PARVG (790892): gamma-parvin [K06275]
- ITGAM (407124): integrin alpha-M precursor [K06461]
- 101904063: LOW QUALITY PROTEIN: integrin alpha-X [K06462]
- ITGB2 (281877): integrin beta-2 precursor [K06464]
- ITGA2B (515011): integrin alpha-IIb [K06476]
- ITGA1 (535951): integrin alpha-1 isoform X1 [K06480]
- ITGA2 (281872): integrin alpha-2 precursor [K06481]
- ITGA3 (508490): integrin alpha-3 precursor [K06482]
- ITGA4 (282882): integrin alpha-4 precursor [K06483]
- ITGA5 (281873): integrin alpha-5 [K06484]
- ITGA6 (535043): integrin alpha-6 precursor [K06485]
- ICAM3 (281840): intercellular adhesion molecule 3 [K06486]
- ITGAV (281875): integrin alpha-V precursor [K06487]
- ICAM1 (281839): intercellular adhesion molecule 1 precursor [K06490]
- ITGB3 (282642): integrin beta-3 precursor [K06493]
- 100140873: intercellular adhesion molecule 2 isoform X1 [K06523]
- 132342108: intercellular adhesion molecule 2-like [K06523]
- 132342121: intercellular adhesion molecule 2-like [K06523]
- intercellular adhesion molecule 2-like (506088): K06523 intercellular adhesion molecule 2 [K06523]
- 616254: intercellular adhesion molecule 2 isoform X1 [K06523]
- ITGAE (100140050): integrin alpha-E [K06524]
- ITGB4 (506995): integrin beta-4 precursor [K06525]
- VCAM1 (282118): vascular cell adhesion molecule 1 precursor [K06527]
- 534578: vascular cell adhesion molecule 1-like precursor [K06527]
- ICAM4 (514873): intercellular adhesion molecule 4 [K06581]
- ITGA7 (506953): integrin alpha-7 [K06583]
- ITGA8 (511976): integrin alpha-8 [K06584]
- ITGA9 (532127): integrin alpha-9 precursor [K06585]
- ITGA10 (506526): integrin alpha-10 precursor [K06586]
- ITGA11 (523755): integrin alpha-11 isoform X1 [K06587]
- ITGB5 (282564): integrin beta-5 precursor [K06588]
- ITGB6 (282644): integrin beta-6 precursor [K06589]
- ITGB7 (514031): integrin beta-7 precursor [K06590]
- ITGB8 (536286): integrin beta-8 precursor [K06591]
- ITGAD (514056): integrin alpha-D precursor [K06594]
- MADCAM1 (527275): mucosal vascular addressin cell adhesion molecule 1 [K06779]
- MADCAM1 (789849): mucosal vascular addressin cell adhesion molecule 1-like [K06779]
- NPNT (513362): nephronectin isoform X1 [K06824]
- FBN1 (281154): fibrillin 1 [K06825]
- MTOR (100139219): serine/threonine-protein kinase mTOR [K07203; EC 2.7.11.1]
- RAC2 (327671): ras-related C3 botulinum toxin substrate 2 [K07860]
- RAC3 (619066): ras-related C3 botulinum toxin substrate 3 [K07861]
- COL9A1 (282195): collagen alpha-1(IX) chain [K08131]
- COL9A2 (505942): collagen alpha-2(IX) chain [K08131]
- COL9A3 (789493): collagen alpha-3(IX) chain [K08131]
- CCND2 (615414): G1/S-specific cyclin-D2 [K10151]
- CCND3 (540547): G1/S-specific cyclin-D3 [K10152]
- TGFB1 (282089): transforming growth factor beta-1 proprotein precursor [K13375]
- THBS1 (281530): thrombospondin-1 precursor [K16857]
- VEGFB (282121): vascular endothelial growth factor B precursor [K16858]
- PGF (280894): placenta growth factor precursor [K16859]
- FERMT1 (524427): fermitin family homolog 1 [K17082]
- FERMT2 (616981): fermitin family homolog 2 [K17083]
- FERMT3 (525159): fermitin family homolog 3 [K17084]
- PDGFB (540106): platelet-derived growth factor subunit B precursor [K17386]
- COL2A1 (407142): collagen alpha-1(II) chain isoform 1 preproprotein [K19719]
- NCK2 (526430): cytoplasmic protein NCK2 [K19862]
- DMP1 (281118): dentin matrix acidic phosphoprotein 1 precursor [K23328]
- LIMS2 (515401): LIM and senescent cell antigen-like-containing domain protein 2 [K23354]
- LIMS1 (540281): LIM and senescent cell antigen-like-containing domain protein 1 [K23354]
- FRAS1 (107131184): LOW QUALITY PROTEIN: extracellular matrix organizing protein FRAS1 [K23379]
- FREM1 (508018): FRAS1-related extracellular matrix protein 1 precursor [K23380]
- FREM2 (527601): FRAS1-related extracellular matrix protein 2 [K23380]
- DSPP (100337125): dentin sialophosphoprotein [K23573]
- FLNB (613533): filamin-B [K27392]
